# Viral myocarditis - Trachypithecus francoisi (Francois's langur)
KEGG pathway tfn05416
Organism: Trachypithecus francoisi (Francois's langur) (Eukaryotes > Animals > Mammals > Primates)
The steps and any description are KEGG's general ones. This genome's genes are matched to them by orthology.
Class: Human Diseases > Cardiovascular disease

## Interactions and regulation (reference wiring, genes placed by orthology)
* Key: -> activation, -| inhibition, => induced expression, =| repressed expression, --- binding, -+- dissociation, ..> indirect effect, -/- lost interaction, ... state change.
* LAMA1/LAMA2 --- DAG1
* DAG1 --- DAG1
* DAG1 --- DMD (missing interaction)
* DAG1 --- the complex of SGCD + SGCG/SGCZ + SGCB + SGCA/SGCE
* DMD --- ACTG1 group (ACTG1, ACTB, 117081956 [ACTB_G1], 117083152 [ACTB_G1], 117094375 [ACTB_G1]) (missing interaction)
* 117086946 [MHC2] group (117086946 [MHC2], 117086957 [MHC2], 117087000 [MHC2], 117087003 [MHC2], 117087004 [MHC2], 117087005 [MHC2], 117087006 [MHC2], 117087014 [MHC2], 117087019 [MHC2], 117087020 [MHC2], 117087023 [MHC2], 117087025 [MHC2], 117087026 [MHC2], 117089150 [MHC2]) -> 117072419 [TRBV]/117072420 [TRBV]
* CD55 -> FYN; ABL1/ABL2 (indirect effect)
* FYN -> CAV1 (phosphorylation)
* ABL1/ABL2 -> RAC1 group (RAC1, RAC2, RAC3, 117085754 [RAC1])
* SSPN --- the complex of SGCD + SGCG/SGCZ + SGCB + SGCA/SGCE
* CAV3 --- NOS1
* NOS1 --- the complex of SNTA1 group (SNTA1, SNTB1, SNTB2, 117072852 [SNTB]) + DTNA + DMD
* CD40LG -> CD40
* 117088385 [MHC1] group (117088385 [MHC1], 117088391 [MHC1], 117088392 [MHC1], 117088393 [MHC1], 117088394 [MHC1]) -> 117072419 [TRBV]/117072420 [TRBV]
* CD80/CD86 -> CD28
* ICAM1 -> ITGAL/ITGB2/117090698 [ITGB2]
* CASP8 -> BID
* BID -> 117072525 [CYC] group (117072525 [CYC], 117072825 [CYC], 117078921 [CYC], 117078953 [CYC], 117079868 [CYC], 117080718 [CYC], 117081557 [CYC], 117083033 [CYC], 117093380 [CYC], 117096842 [CYC], 117097957 [CYC], 117098492 [CYC]) (indirect effect)
* 117072525 [CYC] group -> CASP9
* CASP9 -> CASP3/117075139 [CASP3]/117083313 [CASP3]

## Genes
* 117075139: caspase-3-like isoform X1 [K02187; EC 3.4.22.56]
* 117083313: caspase-3-like isoform X1 [K02187; EC 3.4.22.56]
* CASP3 (117086196): caspase-3 isoform X1 [K02187; EC 3.4.22.56]
* CD40 (117068863): tumor necrosis factor receptor superfamily member 5 isoform X1 [K03160]
* CD40LG (117078169): CD40 ligand [K03161]
* 117071002: translation initiation factor 4G [K03260]
* EIF4G2 (117081293): translation initiation factor 4G [K03260]
* EIF4G1 (117083823): translation initiation factor 4G [K03260]
* EIF4G3 (117093176): translation initiation factor 4G [K03260]
* CD55 (117075552): complement decay-accelerating factor isoform X1 [K04006]
* RAC1 (117073672): ras-related C3 botulinum toxin substrate 1 isoform X1 [K04392]
* 117085754: ras-related C3 botulinum toxin substrate 1-like [K04392]
* CASP8 (117094661): caspase-8 isoform X1 [K04398; EC 3.4.22.61]
* CASP9 (117093253): caspase-9 isoform X1 [K04399; EC 3.4.22.62]
* CCND1 (117081518): G1/S-specific cyclin-D1 [K04503]
* BID (117096070): BH3-interacting domain death agonist isoform X1 [K04726]
* CD80 (117083468): T-lymphocyte activation antigen CD80 [K05412]
* CD86 (117083428): T-lymphocyte activation antigen CD86 isoform X1 [K05413]
* LAMA1 (117064126): laminin subunit alpha-1 isoform X1 [K05637]
* LAMA2 (117097545): laminin subunit alpha-2 isoform X1 [K05637]
* ACTG1 (117066827): actin, cytoplasmic 2 [K05692]
* ACTB (117072721): actin, cytoplasmic 1 [K05692]
* 117081956: actin, cytoplasmic 1-like [K05692]
* 117083152: actin [K05692]
* 117094375: LOW QUALITY PROTEIN: actin-like [K05692]
* FYN (117096942): tyrosine-protein kinase Fyn isoform X1 [K05703; EC 2.7.10.2]
* ITGAL (117087649): integrin alpha-L isoform X1 [K05718]
* DAG1 (117081448): dystroglycan [K06265]
* CAV1 (117073439): caveolin-1 isoform X1 [K06278]
* 117090698: LOW QUALITY PROTEIN: integrin beta-2-like [K06464]
* ITGB2 (117096348): LOW QUALITY PROTEIN: integrin beta-2 [K06464]
* CD28 (117094623): T-cell-specific surface glycoprotein CD28 isoform X1 [K06470]
* ICAM1 (117076602): intercellular adhesion molecule 1 [K06490]
* ABL1 (117073329): tyrosine-protein kinase ABL1 isoform X1 [K06619; EC 2.7.10.2]
* 117088385: LOW QUALITY PROTEIN: patr class I histocompatibility antigen, B-2 alpha chain-like [K06751]
* 117088391: class I histocompatibility antigen, Gogo-B*0102 alpha chain-like [K06751]
* 117088392: popy Class I histocompatibility antigen, A-1 alpha chain isoform X1 [K06751]
* 117088393: mamu class I histocompatibility antigen, alpha chain F [K06751]
* 117088394: popy class I histocompatibility antigen, alpha chain E isoform X1 [K06751]
* 117086946: HLA class II histocompatibility antigen, DR beta 5 chain-like isoform X1 [K06752]
* 117086957: HLA class II histocompatibility antigen, DRB1 beta chain-like isoform X1 [K06752]
* 117087000: mamu class II histocompatibility antigen, DR alpha chain [K06752]
* 117087003: HLA class II histocompatibility antigen, DR beta 5 chain-like isoform X1 [K06752]
* 117087004: DLA class II histocompatibility antigen, DR-1 beta chain-like isoform X1 [K06752]
* 117087005: HLA class II histocompatibility antigen, DQ alpha 2 chain [K06752]
* 117087006: LOW QUALITY PROTEIN: HLA class II histocompatibility antigen, DQ beta 1 chain [K06752]
* 117087014: HLA class II histocompatibility antigen, DO beta chain [K06752]
* 117087019: HLA class II histocompatibility antigen, DM beta chain [K06752]
* 117087020: HLA class II histocompatibility antigen, DM alpha chain isoform X1 [K06752]
* 117087023: HLA class II histocompatibility antigen, DO alpha chain isoform X1 [K06752]
* 117087025: HLA class II histocompatibility antigen, DP alpha 1 chain [K06752]
* 117087026: HLA class II histocompatibility antigen, DP beta 1 chain [K06752]
* 117089150: HLA class II histocompatibility antigen, DR beta 5 chain isoform X1 [K06752]
* CXADR (117095606): coxsackievirus and adenovirus receptor [K06788]
* 117069568: immunoglobulin heavy chain [K06856]
* 117069583: immunoglobulin heavy chain [K06856]
* 117069585: immunoglobulin heavy chain [K06856]
* 117069725: immunoglobulin heavy chain [K06856]
* 117069765: immunoglobulin heavy chain [K06856]
* 117084140: immunoglobulin heavy chain [K06856]
* PRF1 (117082049): perforin 1 [K07818]
* RAC2 (117070036): ras-related C3 botulinum toxin substrate 2 [K07860]
* RAC3 (117066362): ras-related C3 botulinum toxin substrate 3 isoform X1 [K07861]
* 117072525: cytochrome c [K08738]
* 117072825: cytochrome c [K08738]
* 117078921: cytochrome c [K08738]
* 117078953: cytochrome c [K08738]
* 117079868: cytochrome c [K08738]
* 117080718: cytochrome c [K08738]
* 117081557: cytochrome c [K08738]
* 117083033: cytochrome c [K08738]
* 117093380: cytochrome c [K08738]
* 117096842: cytochrome c [K08738]
* 117097957: cytochrome c [K08738]
* 117098492: cytochrome c [K08738]
* ABL2 (117076751): tyrosine-protein kinase ABL2 isoform X1 [K08887; EC 2.7.10.2]
* DMD (117077816): LOW QUALITY PROTEIN: dystrophin [K10366]
* 117072419: T-cell receptor beta chain V region [K10785]
* 117072420: T-cell receptor beta chain V region [K10785]
* SGCD (117065568): delta-sarcoglycan isoform X1 [K12563]
* SGCG (117098559): gamma-sarcoglycan isoform X1 [K12564]
* SGCA (117067212): alpha-sarcoglycan isoform X1 [K12565]
* SGCB (117085626): beta-sarcoglycan [K12566]
* CAV3 (117083193): caveolin-3 [K12959]
* NOS1 (117089332): nitric oxide synthase, brain isoform X1 [K13240; EC 1.14.13.39]
* 117069960: myosin heavy chain 6/7 [K17751]
* 117069961: myosin heavy chain 6/7 [K17751]
* SSPN (117090370): sarcospan isoform X1 [K22194]
* SNTA1 (117068652): alpha-1-syntrophin [K24063]
* 117072852: LOW QUALITY PROTEIN: beta-2-syntrophin-like [K24064]
* SNTB1 (117079123): beta-1-syntrophin isoform X1 [K24064]
* SNTB2 (117087968): beta-2-syntrophin [K24064]
* DTNA (117063994): dystrobrevin alpha isoform X1 [K26998]
* SGCE (117073710): epsilon-sarcoglycan isoform X1 [K27061]
* SGCZ (117092403): zeta-sarcoglycan isoform X1 [K27062]
